EMBL GEMs Shimia haliotis DSM 28453: Arginine and proline metabolism
Organism: Shimia haliotis DSM 28453
36 reactions and 31 genes.
The model file names no subsystems; reactions are grouped by the subsystem or pathway that their identifiers have in BiGG, VMH, KEGG or MetaCyc, so a group may be only a fragment of its pathway.

1. Acetylornithine deacetylase (ACODA), EC 3.5.1.16
   N2-Acetyl-L-ornithine + H2O → Acetate + Ornithine  (cytosol)
   Genes: WP_093318916.1

2. Ornithine carbamoyltransferase (OCBT), EC 2.1.3.3
   Carbamoyl phosphate + Ornithine ⇌ L-Citrulline + H+ + Phosphate  (cytosol)
   Genes: WP_093322511.1 or WP_093325402.1

3. Argininosuccinate synthase (ARGSS), EC 6.3.4.5
   L-Aspartate + ATP + L-Citrulline → AMP + N(omega)-(L-Arginino)succinate + H+ + Diphosphate  (cytosol)
   Genes: WP_093324034.1

4. Argininosuccinate lyase (ARGSL), EC 4.3.2.1
   N(omega)-(L-Arginino)succinate ⇌ L-Arginine + Fumarate  (cytosol)
   Genes: WP_093322425.1

5. L Arginine pyruvate transaminase (ARUH), EC 2.6.1.84
   L-Arginine + Pyruvate ⇌ L-Alanine + 2-Oxoarginine  (cytosol)
   Genes: WP_093319883.1

6. Oxoarginine decarboxylase (OARGDC), EC 4.1.1.75
   H+ + 2-Oxoarginine → CO2 + 4-Guanidinobutanal  (cytosol)
   Genes: WP_093322825.1

7. 4 Guanidinobutanoate (GDBTALDH), EC 1.2.1.54
   H2O + Nicotinamide adenine dinucleotide + 4-Guanidinobutanal → 2 H+ + Nicotinamide adenine dinucleotide - reduced + 4 Guanidinobutanoate  (cytosol)
   Genes: WP_093323742.1

8. 4-Guanidinobutanoate amidinohydrolase (GUDBUTNAH), EC 3.5.3.7
   H2O + 4 Guanidinobutanoate → 4-Aminobutanoate + Urea  (cytosol)
   Genes: WP_093325628.1

9. Arginine succinyltransferase (AST), EC 2.3.1.109
   L-Arginine + Succinyl-CoA → Coenzyme A + H+ + N2-Succinyl-L-arginine  (cytosol)

10. Succinylarginine dihydrolase (SADH), EC 3.5.3.23
   2 H+ + 2 H2O + N2-Succinyl-L-arginine → CO2 + 2 Ammonium + N2-Succinyl-L-ornithine  (cytosol)
   Genes: WP_093322856.1

11. Succinylornithine transaminase (SOTA), EC 2.6.1.81
   2-Oxoglutarate + N2-Succinyl-L-ornithine → L-Glutamate + N2-Succinyl-L-glutamate 5-semialdehyde  (cytosol)
   Genes: WP_093322856.1

12. N-acetylglutamate synthase (ACGS), EC 2.3.1.1
   Acetyl-CoA + L-Glutamate → N-Acetyl-L-glutamate + Coenzyme A + H+  (cytosol)
   Genes: WP_093324072.1

13. Acetylglutamate kinase (ACGK), EC 2.7.2.8
   N-Acetyl-L-glutamate + ATP → N-Acetyl-L-glutamyl 5-phosphate + ADP  (cytosol)
   Genes: WP_093325905.1

14. N-acetyl-g-glutamyl-phosphate reductase (AGPR), EC 1.2.1.38
   N-Acetyl-L-glutamate 5-semialdehyde + Nicotinamide adenine dinucleotide phosphate + Phosphate ⇌ N-Acetyl-L-glutamyl 5-phosphate + H+ + Nicotinamide adenine dinucleotide phosphate - reduced  (cytosol)

15. Acetylornithine transaminase (ACOTA), EC 2.6.1.11
   N2-Acetyl-L-ornithine + 2-Oxoglutarate ⇌ N-Acetyl-L-glutamate 5-semialdehyde + L-Glutamate  (cytosol)
   Genes: WP_093322856.1

16. N-acetylornithine deacetylase (NACODA)
   N-Acetyl-L-glutamate 5-semialdehyde + H2O → Acetate + L-Glutamate 5-semialdehyde  (cytosol)
   Genes: WP_093318916.1

17. L-glutamate 5-semialdehyde dehydratase (spontaneous) (G5SADs)
   L-Glutamate 5-semialdehyde → 1-Pyrroline-5-carboxylate + H+ + H2O  (cytosol)
   Genes: none (spontaneous)

18. 1-pyrroline-5-carboxylate dehydrogenase (P5CD), EC 1.5.1.12
   1-Pyrroline-5-carboxylate + 2 H2O + Nicotinamide adenine dinucleotide → L-Glutamate + H+ + Nicotinamide adenine dinucleotide - reduced  (cytosol)
   Genes: WP_093319191.1

19. Glutamate 5-kinase (GLU5K), EC 2.7.2.11
   ATP + L-Glutamate → ADP + L-Glutamate 5-phosphate  (cytosol)
   Genes: WP_093320230.1

20. Glutamate-5-semialdehyde dehydrogenase (G5SD), EC 1.2.1.41
   L-Glutamate 5-phosphate + H+ + Nicotinamide adenine dinucleotide phosphate - reduced → L-Glutamate 5-semialdehyde + Nicotinamide adenine dinucleotide phosphate + Phosphate  (cytosol)
   Genes: WP_093320233.1

21. Pyrroline-5-carboxylate reductase (P5CR), EC 1.5.1.2
   1-Pyrroline-5-carboxylate + 2 H+ + Nicotinamide adenine dinucleotide phosphate - reduced → Nicotinamide adenine dinucleotide phosphate + L-Proline  (cytosol)
   Genes: WP_093324411.1

22. Proline dehydrogenase (PROD2), EC 1.5.99.8
   Flavin adenine dinucleotide oxidized + L-Proline → 1-Pyrroline-5-carboxylate + Flavin adenine dinucleotide reduced + H+  (cytosol)
   Genes: WP_093319191.1

23. Pyrroline-5-carboxylate reductase(nadh) (P5CRx), EC 1.5.99.8
   1-Pyrroline-5-carboxylate + 2 H+ + Nicotinamide adenine dinucleotide - reduced → Nicotinamide adenine dinucleotide + L-Proline  (cytosol)
   Genes: WP_093324411.1

24. Succinylglutamic semialdehyde dehydrogenase (SGSAD), EC 1.2.1.71
   H2O + Nicotinamide adenine dinucleotide + N2-Succinyl-L-glutamate 5-semialdehyde → 2 H+ + Nicotinamide adenine dinucleotide - reduced + N2-Succinyl-L-glutamate  (cytosol)
   Genes: WP_093324302.1

25. Succinylglutamate desuccinylase (SGDS), EC 3.5.1.96
   H2O + N2-Succinyl-L-glutamate → L-Glutamate + Succinate  (cytosol)

26. Ornithine cyclodeaminase (ORNCD), EC 4.3.1.12
   Ornithine → Ammonium + L-Proline  (cytosol)
   Genes: WP_093321254.1 or WP_093324813.1

27. Ornithine Decarboxylase (ORNDC), EC 4.1.1.17
   H+ + Ornithine → CO2 + Putrescine  (cytosol)
   Genes: WP_093324390.1

28. Putrescine Transaminase (PTRCTA), EC 2.6.1.82
   2-Oxoglutarate + Putrescine → 4-Aminobutanal + L-Glutamate  (cytosol)

29. Aminobutyraldehyde dehydrogenase (ABUTD), EC 1.2.1.3
   4-Aminobutanal + H2O + Nicotinamide adenine dinucleotide → 4-Aminobutanoate + 2 H+ + Nicotinamide adenine dinucleotide - reduced  (cytosol)
   Genes: WP_093323192.1

30. Ornithine transaminase (ORNTA), EC 2.6.1.13
   2-Oxoglutarate + Ornithine → L-Glutamate + L-Glutamate 5-semialdehyde  (cytosol)
   Genes: WP_093322856.1

31. Agmatinase (AGMT), EC 3.5.3.11
   Agmatine + H2O → Putrescine + Urea  (cytosol)
   Genes: WP_093319214.1

32. Aminopeptidase (pro-gly) (AMPTASEPG)
   H2O + L-Prolinylglycine → Glycine + L-Proline  (cytosol)
   Genes: WP_093318881.1 or WP_093321261.1 or WP_093325625.1

33. Carbamoyl-phosphate synthase (glutamine-hydrolysing) (CBPS), EC 6.3.5.5
   2 ATP + L-Glutamine + H2O + Bicarbonate → 2 ADP + Carbamoyl phosphate + L-Glutamate + 2 H+ + Phosphate  (cytosol)
   Genes: WP_093322152.1 or WP_093325257.1 or (WP_093322152.1 and WP_093325257.1)

34. Gamma-hydroxybutyrate dehydrogenase (NADH) (GHBDHx), EC 1.1.1.61
   H+ + Nicotinamide adenine dinucleotide - reduced + Succinic semialdehyde ⇌ Gamma-hydroxybutyrate + Nicotinamide adenine dinucleotide  (cytosol)
   Genes: WP_093324264.1

35. Succinate-semialdehyde dehydrogenase (NAD) (SSALx), EC 1.2.1.24
   H2O + Nicotinamide adenine dinucleotide + Succinic semialdehyde → 2 H+ + Nicotinamide adenine dinucleotide - reduced + Succinate  (cytosol)
   Genes: WP_093320511.1 or WP_093322688.1

36. Succinate-semialdehyde dehydrogenase (NADP) (SSALy), EC 1.2.1.79
   H2O + Nicotinamide adenine dinucleotide phosphate + Succinic semialdehyde → 2 H+ + Nicotinamide adenine dinucleotide phosphate - reduced + Succinate  (cytosol)
   Genes: WP_093322688.1 or WP_093323152.1

Genes: WP_093323192.1, WP_093325905.1, WP_093324072.1, WP_093318916.1, WP_093322856.1, WP_093319214.1, WP_093318881.1, WP_093321261.1, WP_093325625.1, WP_093322425.1, WP_093324034.1, WP_093319883.1, WP_093322152.1, WP_093325257.1, WP_093320233.1, WP_093323742.1, WP_093324264.1, WP_093320230.1, WP_093325628.1, WP_093322825.1, WP_093322511.1, WP_093325402.1, WP_093321254.1, WP_093324813.1, WP_093324390.1, WP_093319191.1, WP_093324411.1, WP_093324302.1, WP_093320511.1, WP_093322688.1, WP_093323152.1